Betaine biosynthesis via choline pathway in Salipaludibacillus aurantiacus

Class: Amine and polyamine biosynthesis. Proteins placed by automatic annotation (unreviewed entries).

Sub-pathway: betaine aldehyde from choline (cytochrome c reductase route)
Step 1 of 1: choline dehydrogenase (EC 1.1.99.1). Genes: SAMN05518684_106165 (A0A1H9TYU8)
  choline + A = betaine aldehyde + AH2 [RHEA:17433]
